Organism: Phytopseudomonas argentinensis. Proteins placed by automatic annotation (unreviewed entries).

Sub-pathway: L-glutamate from L-proline
Step 2 of 2: L-glutamate gamma-semialdehyde dehydrogenase (EC 1.2.1.88); proline dehydrogenase (EC 1.5.5.2). Genes: SAMN05216602_2323 (A0A1I3K7L6)
  L-glutamate 5-semialdehyde + NAD(+) + H2O = L-glutamate + NADH + 2 H(+) [RHEA:30235]
  L-proline + a quinone = (S)-1-pyrroline-5-carboxylate + a quinol + H(+) [RHEA:23784]

Pathway: L-proline degradation into L-glutamate (amino-acid degradation) in Phytopseudomonas argentinensis.
